octanoyl-[acyl-carrier protein] biosynthesis (mitochondria, yeast)

Organism: Zea mays M37W
Source: MaizeGDB_E2P2_M37W E2P2 pathway table (computationally predicted pathway/genome database)
The source copy stores no step order; order and directions below are inferred from shared metabolites.

Steps:
1. ATP + acetyl-CoA + hydrogen carbonate => ADP + phosphate + malonyl-CoA + H+ (EC 6.4.1.2; ACETYL-COA-CARBOXYLTRANSFER-RXN)
   enzyme: acetyl-CoA carboxylase, encoded by Zm00032ab029980, Zm00032ab067190, Zm00032ab089560, Zm00032ab125830, Zm00032ab231410, Zm00032ab233860, Zm00032ab294340, Zm00032ab438530, Zm00032ab454670, Zm00032ab455130, Zm00032ab456610
2. an acetyl-[acp] + a malonyl-[acp] + H+ => a soluble [acyl-carrier protein] + an acetoacetyl-[acp] + CO2 (EC 2.3.1.41, 2.3.1.179; 3-OXOACYL-ACP-SYNTH-BASE-RXN)
   enzyme: beta-ketoacyl-[acyl-carrier-protein] synthase I, encoded by Zm00032ab112550, Zm00032ab342470, Zm00032ab409550

Genes (14): Zm00032ab029980, Zm00032ab067190, Zm00032ab089560, Zm00032ab125830, Zm00032ab231410, Zm00032ab233860, Zm00032ab294340, Zm00032ab438530, Zm00032ab454670, Zm00032ab455130, Zm00032ab456610, Zm00032ab112550, Zm00032ab342470, Zm00032ab409550

Identifier: PWY-7388
Synonyms: octanoyl-ACP biosynthesis (mitochondria, yeast)
Pathway class: Fatty Acid Biosynthesis
Evidence in the reference record: computational
